Protoheme biosynthesis in Balaenoptera acutorostrata

Class: Porphyrin-containing compound metabolism. Proteins placed by automatic annotation (unreviewed entries).

Sub-pathway: protoheme from protoporphyrin-IX
Step 1 of 1: protoporphyrin ferrochelatase (EC 4.98.1.1). Genes: FECH (A0A384AX98)
  heme b + 2 H(+) = protoporphyrin IX + Fe(2+) [RHEA:22584]
